Protein homeostasis > ubiquitin-proteasome system > ubiquitin-fold protein conjugation > Cullin-based ubiquitylation complexes > CUL3-BTB E3 ubiquitin ligase complexes > BTB/POZ substrate adaptor activities > substrate adaptor (NPY)
Salvia bowleyana, MapMan bin assignment (PLAZA 5.0)

Identifier: 19.2.2.8.2.2.8
Parent bin: Protein homeostasis > ubiquitin-proteasome system > ubiquitin-fold protein conjugation > Cullin-based ubiquitylation complexes > CUL3-BTB E3 ubiquitin ligase complexes > BTB/POZ substrate adaptor activities

Genes assigned to this bin (4):
SalBow4G0095 SalBow5G1297 SalBow5G2705 SalBow6G5588
